MapMan bin: RNA processing > organelle machinery
Species: Olea europaea
Database: MapMan bin assignment (PLAZA 5.0)
Identifier: 16.11
Parent bin: RNA processing
Child terms with annotated genes: RNA processing > organelle machinery > ribonuclease activities (18); RNA processing > organelle machinery > plastidial mRNA stabilisation (7); RNA processing > organelle machinery > RNA modification (69); RNA processing > organelle machinery > pre-mRNA splicing (42); RNA processing > organelle machinery > post-transcriptional gene expression regulation (14)

RNA processing > organelle machinery > ribonuclease activities (18):
- Oeu030250.2
- Oeu019243.1
- Oeu044206.2
- Oeu056813.1
- Oeu053729.3
- Oeu039243.2
- Oeu054614.1
- Oeu002630.1
- Oeu008300.1
- Oeu002508.1
- Oeu024341.2
- Oeu059683.2
- Oeu015975.1
- Oeu006361.1
- Oeu064303.1
- Oeu039966.1
- Oeu049652.2
- Oeu064827.1

RNA processing > organelle machinery > plastidial mRNA stabilisation (7):
- Oeu001359.1
- Oeu006239.1
- Oeu023463.1
- Oeu023837.1
- Oeu035637.1
- Oeu045207.1
- Oeu045494.1

RNA processing > organelle machinery > RNA modification (69):
Oeu063784.1, Oeu030367.1, Oeu007490.1, Oeu030605.1, Oeu052059.1, Oeu036670.1, Oeu060332.1, Oeu008898.1, Oeu003422.1, Oeu027261.2, Oeu030505.1, Oeu006344.1, Oeu047805.3, Oeu060676.3, Oeu058054.1, Oeu023867.1, Oeu039797.1, Oeu005441.1, Oeu016142.2, Oeu036261.1, Oeu043440.1, Oeu021325.1, Oeu052919.1, Oeu044560.1, Oeu009715.2,
Oeu019438.1, Oeu056581.1, Oeu010695.1, Oeu030249.1, Oeu007009.1, Oeu061347.1, Oeu058294.1, Oeu044203.1, Oeu018002.3, Oeu004185.1, Oeu035745.1, Oeu053730.2, Oeu061237.1, Oeu031986.1, Oeu050713.1, Oeu024557.1, Oeu057518.1, Oeu016256.1, Oeu035268.1, Oeu010869.1, Oeu029301.1, Oeu029544.1, Oeu009535.1, Oeu050810.2, Oeu037919.1,
Oeu025766.1, Oeu015523.1, Oeu020847.1, Oeu004411.1, Oeu022971.1, Oeu043297.4, Oeu010709.1, Oeu044022.2, Oeu018415.1, Oeu041519.1, Oeu007514.1, Oeu051117.2, Oeu057362.1, Oeu064617.1, Oeu019405.1, Oeu032845.1, Oeu023444.2, Oeu047914.1, Oeu002924.1

RNA processing > organelle machinery > pre-mRNA splicing (42):
Oeu000571.1, Oeu001659.1, Oeu001660.1, Oeu002607.1, Oeu005535.1, Oeu006015.1, Oeu006016.1, Oeu008197.1, Oeu008690.3, Oeu011819.1, Oeu012210.1, Oeu013082.3, Oeu013280.1, Oeu020282.1, Oeu022178.1, Oeu022919.1, Oeu024317.2, Oeu025379.3, Oeu025972.1, Oeu027258.2, Oeu028822.1, Oeu032258.1, Oeu033913.1, Oeu034153.1, Oeu034760.1,
Oeu035561.1, Oeu036064.1, Oeu037405.1, Oeu037876.2, Oeu042579.1, Oeu042580.1, Oeu044532.1, Oeu046013.1, Oeu047337.2, Oeu050381.1, Oeu052840.1, Oeu052869.2, Oeu053754.1, Oeu056844.1, Oeu056846.1, Oeu057674.1, Oeu061914.1

RNA processing > organelle machinery > post-transcriptional gene expression regulation (14):
- Oeu007482.1
- Oeu008977.1
- Oeu009681.2
- Oeu012315.1
- Oeu032144.1
- Oeu032538.1
- Oeu046065.1
- Oeu047044.1
- Oeu047045.1
- Oeu051395.1
- Oeu053062.1
- Oeu060351.1
- Oeu061448.2
- Oeu061587.1
